One subsystem of EMBL GEMs Actinomadura meyerae DSM 44715, a genome-scale metabolic model of Actinomadura meyerae DSM 44715: 3 reactions and 2 genes.
The model file names no subsystems; reactions are grouped by the subsystem or pathway that their identifiers have in BiGG, VMH, KEGG or MetaCyc, so a group may be only a fragment of its pathway.

1. HPA permease
   H+ [periplasm] + 3 Hydroxyphenylacetic acid [periplasm] → H+ [cytosol] + 3 Hydroxyphenylacetic acid [cytosol]
   Genes: WP_089326876.1

2. HPA monooxygenase, EC 1.14.14.9
   H+ + NADH + O2 + 3 Hydroxyphenylacetic acid → H2O + NAD+ + 3-4-Dihydroxyphenylacetate  (cytosol)

3. Phenylacetic acid transport via outer membrane porin
   Phenylacetic acid [extracellular space] ⇌ Phenylacetic acid [periplasm]
   Genes: WP_089328035.1

Subsystem: Aromatic Acid Breakdown